A KEGG organism pathway
Organism: Actinomyces naeslundii (Prokaryotes > Bacteria > Actinomycetota > Actinomyces)
Projected from a reference pathway through KEGG orthologs, so not all of it need apply to this organism.

Reaction sequence 1:
1) L-Glutamate => L-Glutamyl 5-phosphate. ATP + L-Glutamate <=> ADP + L-Glutamyl 5-phosphate (R00239, EC 2.7.2.11). Catalysed by glutamate 5-kinase: proB (ATCC27039_06500).
2) L-Glutamyl 5-phosphate => L-Glutamate 5-semialdehyde. L-Glutamate 5-semialdehyde + Orthophosphate + NADP+ <=> L-Glutamyl 5-phosphate + NADPH + H+ (R03313, EC 1.2.1.41). Catalysed by glutamate-5-semialdehyde dehydrogenase: proA (ATCC27039_06510).
3) L-Glutamate 5-semialdehyde <=> (S)-1-Pyrroline-5-carboxylate. L-Glutamate 5-semialdehyde <=> (S)-1-Pyrroline-5-carboxylate + H2O (R03314). Non-enzymatic.
4) (S)-1-Pyrroline-5-carboxylate <=> L-Proline. L-Proline + NADP+ <=> (S)-1-Pyrroline-5-carboxylate + NADPH + H+ (R01251, EC 1.5.1.2). Catalysed by pyrroline-5-carboxylate reductase: proC (ATCC27039_13530).

Reaction sequence 2:
1) L-Proline => (S)-1-Pyrroline-5-carboxylate. L-Proline + Quinone <=> (S)-1-Pyrroline-5-carboxylate + Hydroquinone (R01253, EC 1.5.5.2). Catalysed by RHH-type transcriptional regulator, proline utilization regulon repressor / proline dehydrogenase / delta 1-pyrroline-5-carboxylate dehydrogenase: ATCC27039_07400.
2) (S)-1-Pyrroline-5-carboxylate <=> L-Glutamate 5-semialdehyde. L-Glutamate 5-semialdehyde <=> (S)-1-Pyrroline-5-carboxylate + H2O (R03314). Non-enzymatic.
3) L-Glutamate 5-semialdehyde => L-Glutamate. L-Glutamate 5-semialdehyde + NADP+ + H2O <=> L-Glutamate + NADPH + H+ (R13148, EC 1.2.1.88). Catalysed by RHH-type transcriptional regulator, proline utilization regulon repressor / proline dehydrogenase / delta 1-pyrroline-5-carboxylate dehydrogenase: ATCC27039_07400.

Reaction sequence 3 (genes listed for only part of it):
1) L-Arginine => Agmatine. Reaction R00566. No gene is listed for this step.
2) Agmatine => Putrescine. Reaction R01157. No gene is listed for this step.
3) New starting compound: S-Adenosyl-L-methionine => S-Adenosylmethioninamine. S-Adenosyl-L-methionine + H+ <=> S-Adenosylmethioninamine + CO2 (R00178, EC 4.1.1.50). Catalysed by S-adenosylmethionine decarboxylase: ATCC27039_11280.
4) S-Adenosylmethioninamine + Putrescine => Spermidine. S-Adenosylmethioninamine + Putrescine <=> 5'-Methylthioadenosine + Spermidine (R01920, EC 2.5.1.16). Catalysed by spermidine synthase: speE1 (ATCC27039_11250).

Further reactions:
  L-Arginine <=> Guanidinoacetate. L-Arginine + Glycine <=> L-Ornithine + Guanidinoacetate (R00565, EC 2.1.4.1). Catalysed by glycine amidinotransferase: ATCC27039_09790.
  (S)-1-Pyrroline-5-carboxylate <=> L-Proline. L-Proline + NAD+ <=> (S)-1-Pyrroline-5-carboxylate + NADH + H+ (R01248, EC 1.5.1.2). Catalysed by pyrroline-5-carboxylate reductase: proC.
  L-Arginine => L-Ornithine. L-Arginine + H2O <=> L-Ornithine + Urea (R00551, EC 3.5.3.1). Catalysed by arginase: ATCC27039_07900.
  4-Aminobutanoate => 4-Guanidinobutanoate. L-Arginine + 4-Aminobutanoate <=> L-Ornithine + 4-Guanidinobutanoate (R01989, EC 2.1.4.1). Catalysed by glycine amidinotransferase: ATCC27039_09790.
  L-Glutamate 5-semialdehyde => L-Glutamate. L-Glutamate 5-semialdehyde + NAD+ + H2O <=> L-Glutamate + NADH + H+ (R00245, EC 1.2.1.88). Catalysed by RHH-type transcriptional regulator, proline utilization regulon repressor / proline dehydrogenase / delta 1-pyrroline-5-carboxylate dehydrogenase: ATCC27039_07400.
  (S)-1-Pyrroline-5-carboxylate => L-Glutamate. (S)-1-Pyrroline-5-carboxylate + NAD+ + 2 H2O <=> L-Glutamate + NADH + H+ (R00707, EC 1.2.1.88). Catalysed by RHH-type transcriptional regulator, proline utilization regulon repressor / proline dehydrogenase / delta 1-pyrroline-5-carboxylate dehydrogenase: ATCC27039_07400.
  L-1-Pyrroline-3-hydroxy-5-carboxylate => Hydroxyproline. Hydroxyproline + NAD+ <=> L-1-Pyrroline-3-hydroxy-5-carboxylate + NADH + H+ (R03291, EC 1.5.1.2). Catalysed by pyrroline-5-carboxylate reductase: proC.
  L-1-Pyrroline-3-hydroxy-5-carboxylate => Hydroxyproline. Hydroxyproline + NADP+ <=> L-1-Pyrroline-3-hydroxy-5-carboxylate + NADPH + H+ (R03293, EC 1.5.1.2). Catalysed by pyrroline-5-carboxylate reductase: proC.
  L-4-Hydroxyglutamate semialdehyde => L-erythro-4-Hydroxyglutamate. L-erythro-4-Hydroxyglutamate + NADH + H+ <=> L-4-Hydroxyglutamate semialdehyde + NAD+ + H2O (R05051, EC 1.2.1.88). Catalysed by RHH-type transcriptional regulator, proline utilization regulon repressor / proline dehydrogenase / delta 1-pyrroline-5-carboxylate dehydrogenase: ATCC27039_07400.
  L-erythro-4-Hydroxyglutamate => (4R)-4-Hydroxy-2-oxoglutarate. L-erythro-4-Hydroxyglutamate + 2-Oxoglutarate <=> (4R)-4-Hydroxy-2-oxoglutarate + L-Glutamate (R05052, EC 2.6.1.1). Catalysed by aspartate aminotransferase: ATCC27039_01510.
  L-1-Pyrroline-3-hydroxy-5-carboxylate => L-erythro-4-Hydroxyglutamate. L-1-Pyrroline-3-hydroxy-5-carboxylate + NAD+ + 2 H2O <=> L-erythro-4-Hydroxyglutamate + NADH + H+ (R04444, EC 1.2.1.88). Catalysed by RHH-type transcriptional regulator, proline utilization regulon repressor / proline dehydrogenase / delta 1-pyrroline-5-carboxylate dehydrogenase: ATCC27039_07400.
  L-1-Pyrroline-3-hydroxy-5-carboxylate => L-erythro-4-Hydroxyglutamate. L-1-Pyrroline-3-hydroxy-5-carboxylate + NADP+ + 2 H2O <=> L-erythro-4-Hydroxyglutamate + NADPH + H+ (R04445, EC 1.2.1.88). Catalysed by RHH-type transcriptional regulator, proline utilization regulon repressor / proline dehydrogenase / delta 1-pyrroline-5-carboxylate dehydrogenase: ATCC27039_07400.

This pathway is Arginine and proline metabolism - Actinomyces naeslundii.
KEGG pathway ane00330
Class: Metabolism > Amino acid metabolism

Modules complete in this genome:
  Proline biosynthesis, glutamate => proline (M00015)
  Proline degradation, proline => glutamate (M00970)
